Amino acid metabolism > aspartate group amino acid biosynthesis > aspartate-derived amino acids > isoleucine > threonine reactive imine intermediate deaminase (RidA)
Oryza sativa Japonica Group, MapMan bin assignment (MapMan store resource 541)

Identifier: 4.2.2.8.1
Parent bin: Amino acid metabolism > aspartate group amino acid biosynthesis > aspartate-derived amino acids > isoleucine

Genes assigned to this bin (1):
- LOC4343379 (reactive Intermediate Deaminase A, chloroplastic)
